# Ribosome - Solanum tuberosum (potato)
KEGG pathway sot03010
Organism: Solanum tuberosum (potato) (Eukaryotes > Plants > Eudicots > Nightshade family)
Genes are placed on KEGG's reference pathway by orthology. The organism may not use every step.
Class: Genetic Information Processing > Translation

## Genes
* 102577445: 40S ribosomal protein S17-like protein [K02962]
* 102577484: 60S ribosomal protein L15 [K02877]
* 102577496: 60S ribosomal protein L19-like protein [K02885]
* 102577526: putative 40S ribosomal protein S8-like protein [K02995]
* 102577530: ribosomal protein S7-like protein [K02993]
* cyc07-like (102577534): cyc07-like protein [K02984]
* 102577535: uncharacterized LOC102577535 [K02964]
* 102577548: 40S ribosomal protein S3a-like protein [K02984]
* 102577551: acidic ribosomal protein P1a-like [K02942]
* 102577552: 40S ribosomal protein S10-like [K02947]
* 102577564: ribosomal protein L24-like protein [K02896]
* 102577601: 60S ribosomal protein L7A-like protein [K02936]
* RPS27A (102577606): putative ubiquitin extension protein [K02977]
* 102577644: 40S ribosomal protein-like protein [K02985]
* 102577655: ribosomal protein L23 family protein [K02892]
* 102577675: uncharacterized LOC102577675 [K02932]
* 102577682: ribosomal protein PETRP-like [K02880]
* 102577693: uncharacterized LOC102577693 [K02995]
* 102577695: putative 60S ribosomal protein L7-like protein [K02937]
* 102577710: uncharacterized LOC102577710 [K02903]
* 102577718: uncharacterized LOC102577718 [K02930]
* 102577734: ribosomal protein L17-like protein [K02894]
* 102577739: uncharacterized LOC102577739 [K02973]
* 102577759: uncharacterized LOC102577759 [K02918]
* 102577788: uncharacterized LOC102577788 [K02943]
* 102577793: uncharacterized LOC102577793 [K02957]
* 102577827: 40S ribosomal protein S19-like [K02966]
* 102577830: uncharacterized LOC102577830 [K02997]
* 102577837: uncharacterized LOC102577837 [K02882]
* 102578219: 60S ribosomal protein L23a-like [K02893]
* 102578519: 60S acidic ribosomal protein P0-like [K02941]
* 102578588: 60S ribosomal protein L19-3-like [K02885]
* 102578677: 60S ribosomal protein L37-2 [K02922]
* 102578685: 60S ribosomal protein L39-3 [K02924]
* 102578705: 60S ribosomal protein L6, mitochondrial [K02933]
* 102578863: 40S ribosomal protein S20-like [K02969]
* 102578978: 60S ribosomal protein L6, mitochondrial-like [K02933]
* 102579003: guanine nucleotide-binding protein subunit beta-like protein [K14753]
* 102579045: uncharacterized LOC102579045 [K02970]
* 102579278: 50S ribosomal protein L7/L12 [K02935]
* 102579307: 60S ribosomal protein L35-like [K02918]
* 102579458: 60S ribosomal protein L7a-2-like [K02936]
* 102579483: 60S ribosomal protein L8-like [K02938]
* 102579491: 50S ribosomal protein L3-2, chloroplastic-like [K02906]
* 102579775: 50S ribosomal protein L28, chloroplastic [K02902]
* 102579828: 30S ribosomal protein S16 [K02959]
* 102580008: 30S ribosomal protein S1 homolog A [K02945]
* 102580084: 60S ribosomal protein L10-like [K02866]
* 102580086: 40S ribosomal protein S3-3-like [K02985]
* 102580154: 40S ribosomal protein S26-3-like [K02976]
* 102580255: 60S acidic ribosomal protein P2-like [K02943]
* 102580286: ubiquitin-60S ribosomal protein L40 [K02927]
* 102580322: 60S acidic ribosomal protein P1-like [K02942]
* 102580340: 60S acidic ribosomal protein P0-like [K02941]
* 102580372: 50S ribosomal protein L24 [K02895]
* 102580390: 60S ribosomal protein L17-1-like [K02880]
* 102580417: 40S ribosomal protein S3-3-like [K02985]
* 102580539: 50S ribosomal protein L3-2, chloroplastic-like [K02906]
* 102580579: 50S ribosomal protein L4 [K02926]
* 102580654: 60S acidic ribosomal protein P1-like [K02942]
* 102580700: 60S ribosomal protein L13a-4-like [K02872]
* 102580731: 60S ribosomal protein L17-1-like [K02880]
* 102580984: 60S ribosomal protein L32-1 [K02912]
* 102580996: 30S ribosomal protein 3, chloroplastic-like [K19032]
* 102581028: 40S ribosomal protein S21-2 [K02971]
* 102581050: 60S ribosomal protein L37a [K02921]
* 102581085: 50S ribosomal protein L19-1, chloroplastic-like [K02884]
* 102581110: 50S ribosomal protein L18 [K02881]
* 102581235: 40S ribosomal protein S17-like [K02962]
* 102581332: 60S ribosomal protein L29-2-like [K02905]
* 102581547: 40S ribosomal protein S14-2-like [K02955]
* 102581781: 40S ribosomal protein S2-4-like [K02981]
* 102581830: 60S ribosomal protein L18a-like [K02882]
* 102582055: 40S ribosomal protein S12-like [K02951]
* 102582163: 60S acidic ribosomal protein P1-like [K02942]
* 102582176: 40S ribosomal protein S13-like [K02953]
* 102582336: 50S ribosomal protein 5 alpha, chloroplastic-like [K19034]
* 102582361: 50S ribosomal protein L11 [K02867]
* 102582481: 50S ribosomal protein L24, chloroplastic-like [K02895]
* 102582499: 60S ribosomal protein L23-like [K02894]
* 102582594: probable ribosome biogenesis protein RLP24 [K02896]
* 102582667: 30S ribosomal protein S13, chloroplastic [K02952]
* 102582696: 40S ribosomal protein S23 [K02973]
* 102582711: 60S ribosomal protein L10-like [K02866]
* 102582754: 60S ribosomal protein L29-2 [K02905]
* 102582763: 40S ribosomal protein S30 [K02983]
* 102582768: ribosomal protein S14, mitochondrial [K02954]
* 102582925: 50S ribosomal protein L33-like [K02913]
* 102582943: 60S ribosomal protein L22-3 [K02891]
* 102582959: 60S ribosomal protein L7a-1-like [K02936]
* 102583043: 60S ribosomal protein L10-like [K02866]
* 102583160: 40S ribosomal protein S28 [K02979]
* 102583185: 40S ribosomal protein S17 [K02962]
* 102583223: 60S ribosomal protein L30-like [K02908]
* 102583234: 60S ribosomal protein L28-1-like [K02903]
* 102583353: 50S ribosomal protein L13 [K02871]
* 102583424: 60S ribosomal protein L31 [K02910]
* 102583499: 60S ribosomal protein L8-like [K02938]
* 102583648: 40S ribosomal protein S6 [K02991]
* 102584040: 60S ribosomal protein L8 [K02938]
* 102584045: 40S ribosomal protein S8-2 [K02995]
* 102584366: 60S ribosomal protein L31-like [K02910]
* 102584409: 40S ribosomal protein S25 [K02975]
* 102584420: 60S ribosomal protein L14-1 [K02875]
* 102584617: 40S ribosomal protein S9-2 [K02997]
* 102584650: 40S ribosomal protein S6-like [K02991]
* 102584651: 40S ribosomal protein S20-2 [K02969]
* 102584826: 60S ribosomal protein L13a-4-like [K02872]
* 102584866: 50S ribosomal protein L17-like [K02879]
* 102584890: 40S ribosomal protein S11 [K02949]
* 102584897: 40S ribosomal protein S6-1-like [K02991]
* 102584908: 60S ribosomal protein L11-2-like [K02868]
* 102584937: 40S ribosomal protein S9-2-like [K02997]
* 102584982: 60S ribosomal protein L11-1 [K02868]
* 102585144: large subunit ribosomal protein L18Ae [K02882]
* 102585207: 40S ribosomal protein S11-like [K02949]
* 102585355: 60S ribosomal protein L23a-like [K02893]
* 102585360: guanine nucleotide-binding protein subunit beta-like protein [K14753]
* 102585385: 60S acidic ribosomal protein P1-like [K02942]
* 102585478: 30S ribosomal protein S5, chloroplastic [K02988]
* 102585523: 60S ribosomal protein L34-like [K02915]
* 102585572: 60S ribosomal protein L18-2 [K02883]
* 102585829: 60S ribosomal protein L9-1 [K02940]
* 102586017: 60S ribosomal protein L37-3 [K02922]
* 102586211: 60S ribosomal protein L13a-4 [K02872]
* 102586267: 50S ribosomal protein L17, chloroplastic [K02879]
* 102586268: 60S ribosomal protein L27a-3-like [K02900]
* 102586281: 60S ribosomal protein L35a-2 [K02917]
* 102586304: 60S ribosomal protein L34 [K02915]
* 102586389: ubiquitin-60S ribosomal protein L40 [K02927]
* 102586531: 40S ribosomal protein S13 [K02953]
* 102586592: 50S ribosomal protein L17, chloroplastic-like [K02879]
* 102586719: 60S ribosomal protein L35 [K02918]
* 102586829: 60S ribosomal protein L39-3-like [K02924]
* 102586831: 60S acidic ribosomal protein P0-like [K02941]
* 102586850: 30S ribosomal protein S31, chloroplastic [K19033]
* 102586898: 39S ribosomal protein L41-A, mitochondrial [K17422]
* 102586955: 40S ribosomal protein S18 [K02964]
* 102587065: 40S ribosomal protein S15 [K02958]
* 102587067: 37S ribosomal protein S9, mitochondrial [K02996]
* 102587145: 60S ribosomal protein L10a-1-like [K02865]
* 102587160: 50S ribosomal protein L13, chloroplastic [K02871]
* 102587187: 40S ribosomal protein S18-like [K02964]
* 102587374: 54S ribosomal protein L37, mitochondrial-like [K17435]
* 102587452: 60S ribosomal protein L7-4 [K02937]
* 102587469: 60S ribosomal protein L23 [K02894]
* 102587483: 40S ribosomal protein S27-3-like [K02978]
* 102587574: 40S ribosomal protein S13-like [K02953]
* 102587601: 60S ribosomal protein L13a-4 [K02872]
* 102587654: 50S ribosomal protein L27-like [K02899]
* 102587684: 39S ribosomal protein L47, mitochondrial [K17428]
* 102587726: 40S ribosomal protein S4-like [K02987]
* 102587779: 60S ribosomal protein L27-like [K02901]
* 102588047: 40S ribosomal protein S4-like [K02987]
* 102588076: 60S ribosomal protein L37a [K02921]
* 102588127: 60S acidic ribosomal protein P2-like [K02943]
* 102588229: 50S ribosomal protein L34, chloroplastic [K02914]
* 102588385: 40S ribosomal protein S16 [K02960]
* 102588476: RNA-binding protein FUS-like [K02945]
* 102588477: 30S ribosomal protein S1, chloroplastic-like [K02945]
* 102588595: 40S ribosomal protein S30 [K02983]
* 102588688: 50S ribosomal protein L15 [K02876]
* 102588702: 60S ribosomal protein L32-1 [K02912]
* 102588822: 30S ribosomal protein S1, chloroplastic-like [K02945]
* 102588825: 50S ribosomal protein L7/L12 [K02935]
* 102588846: 39S ribosomal protein L45, mitochondrial [K17426]
* 102588872: 60S ribosomal protein L26-1 [K02898]
* 102588879: 60S ribosomal protein L23a-like [K02893]
* 102588916: 54S ribosomal protein L37, mitochondrial-like [K17435]
* 102588930: 40S ribosomal protein S15a-1 [K02957]
* 102589010: 40S ribosomal protein S20-2-like [K02969]
* 102589033: 60S ribosomal protein L32-1-like [K02912]
* 102589256: uncharacterized LOC102589256 [K02914]
* 102589285: 40S ribosomal protein S7 [K02993]
* 102589288: uncharacterized LOC102589288 [K17434]
* 102589364: 60S ribosomal protein L35a-3-like [K02917]
* 102589413: ubiquitin-60S ribosomal protein L40 [K02927]
* 102589540: 60S ribosomal protein L5-like [K02932]
* 102589553: uncharacterized LOC102589553 [K02911]
* 102589601: 60S ribosomal protein L12 [K02870]
* 102589641: 50S ribosomal protein L30 [K02907]
* 102589687: 60S ribosomal protein L35a-3 [K02917]
* 102589849: 40S ribosomal protein S23 [K02973]
* 102589955: 60S ribosomal protein L13-1-like [K02873]
* 102589971: 60S ribosomal protein L44 [K02929]
* 102590082: 50S ribosomal protein L24-like [K02895]
* 102590107: 60S ribosomal protein L3-2 [K02925]
* 102590167: 60S ribosomal protein L4-1-like [K02930]
* 102590182: uncharacterized LOC102590182 [K02990]
* 102590282: 40S ribosomal protein S15-like [K02958]
* 102590287: uncharacterized LOC102590287 [K17402]
* 102590339: uncharacterized LOC102590339 [K02881]
* 102590343: 60S ribosomal protein L37-like [K02922]
* 102590355: 39S ribosomal protein L46, mitochondrial-like [K17427]
* 102590369: 50S ribosomal protein HLP, mitochondrial-like [K02874]
* 102590439: 40S ribosomal protein S8 [K02995]
* cyc07-like (102590512): 40S ribosomal protein S3a-like [K02984]
* 102590529: 40S ribosomal protein S24-1 [K02974]
* 102590530: ubiquitin-40S ribosomal protein S27a-like [K02977]
* 102590786: 40S ribosomal protein S15-like [K02958]
* 102590993: 30S ribosomal protein S9, chloroplastic [K02996]
* 102590994: 50S ribosomal protein L21, mitochondrial [K02888]
* 102591158: 50S ribosomal protein L25 [K02897]
* 102591198: uncharacterized LOC102591198 [K02911]
* 102591222: 50S ribosomal protein L29, chloroplastic-like [K02904]
* 102591266: 40S ribosomal protein S27-3-like [K02978]
* 102591299: 50S ribosomal protein L5, chloroplastic [K02931]
* 102591306: 30S ribosomal protein S17, chloroplastic [K02961]
* 102591316: 60S ribosomal protein L14-1-like [K02875]
* 102591378: 50S ribosomal protein L27-like [K02899]
* 102591593: 60S ribosomal protein L37a-like [K02921]
* 102591658: 60S ribosomal protein L13-1-like [K02873]
* 102591743: 30S ribosomal protein 3, chloroplastic-like [K19032]
* 102591755: 50S ribosomal protein L7/L12-like [K02935]
* 102591814: 40S ribosomal protein S15a-1-like [K02957]
* 102591827: 40S ribosomal protein S21-like [K02971]
* 102592155: 40S ribosomal protein S21-like [K02971]
* 102592234: 50S ribosomal protein HLP, mitochondrial-like [K02874]
* 102592271: 50S ribosomal protein L3, chloroplastic [K02906]
* 102592385: 60S ribosomal protein L36-2-like [K02920]
* 102592446: 54S ribosomal protein L51, mitochondrial [K17424]
* 102592453: 60S ribosomal protein L44 [K02929]
* 102592502: 60S ribosomal protein L24-like [K02896]
* 102592650: 60S ribosomal protein L44-like [K02929]
* 102592795: 40S ribosomal protein S29 [K02980]
* 102593024: ubiquitin-40S ribosomal protein S27a-like [K02977]
* 102593045: 60S ribosomal protein L15 [K02877]
* 102593057: 60S acidic ribosomal protein P2-like [K02943]
* 102593291: 60S acidic ribosomal protein P3-like [K02942, K28397]
* 102593316: 50S ribosomal protein L27, chloroplastic [K02899]
* 102593567: 40S ribosomal protein S11 [K02949]
* 102593585: probable 60S ribosomal protein L14 [K02875]
* 102593885: 40S ribosomal protein S11 [K02949]
* RPL37A (102593964): 60S ribosomal protein L37a [K02921]
* 102593985: 40S ribosomal protein S8-like [K02995]
* 102594083: 40S ribosomal protein S9-2-like [K02997]
* 102594168: 60S ribosomal protein L35-like [K02918]
* 102594318: 60S ribosomal protein L6-like [K02934]
* 102594485: 50S ribosomal protein L12, chloroplastic [K02935]
* 102594603: 50S ribosomal protein L33-like [K02913]
* 102594641: 60S ribosomal protein L5-like [K02932]
* 102594660: 60S ribosomal protein L7-3 [K02937]
* 102594809: 50S ribosomal protein L12, chloroplastic-like [K02935]
* 102594934: 50S ribosomal protein L19-2, chloroplastic-like [K02884]
* 102595051: 60S ribosomal protein L30 [K02908]
* 102595052: 40S ribosomal protein S13 [K02953]
* 102595055: 40S ribosomal protein S14-2 [K02955]
* 102595065: 50S ribosomal protein L22-like [K02890]
* 102595077: 60S ribosomal protein L35a-4-like [K02917]
* 102595243: 50S ribosomal protein L21, chloroplastic [K02888]
* 102595475: 60S ribosomal protein L32-1 [K02912]
* 102595510: 60S ribosomal protein L15-like [K02877]
* 102595549: 50S ribosomal protein L18, chloroplastic [K02881]
* 102595592: ubiquitin-60S ribosomal protein L40 [K02927]
* 102595901: 40S ribosomal protein S24-1 [K02974]
* 102596008: 50S ribosomal protein L25 [K02897]
* 102596272: 50S ribosomal protein L7/L12-like [K02935]
* 102596426: 50S ribosomal protein L4, chloroplastic [K02926]
* 102596507: 40S ribosomal protein S15a-5-like [K02957]
* 102596561: 60S ribosomal protein L26-1-like [K02898]
* 102596593: 60S ribosomal protein L24-like [K02896]
* 102596885: 60S ribosomal protein L9-1-like [K02940]
* RPL27 (102597208): 60S ribosomal protein L27 [K02901]
* 102597213: 30S ribosomal protein S20, chloroplastic [K02968]
* 102597278: 60S ribosomal protein L34-like [K02915]
* 102597496: 40S ribosomal protein S5 [K02989]
* 102597770: 40S ribosomal protein S15a-1 [K02957]
* 102598025: 60S ribosomal protein L36-2-like [K02920]
* 102598040: 60S ribosomal protein L35 [K02918]
* 102598069: 60S ribosomal protein L3-like [K02925]
* 102598170: 40S ribosomal protein S12-like [K02951]
* 102598237: 60S ribosomal protein L38-like [K02923]
* 102598242: 60S ribosomal protein L21-2 [K02889]
* 102598285: 60S ribosomal protein L11-1 [K02868]
* 102598332: 50S ribosomal protein L7/L12 [K02935]
* 102598365: 60S ribosomal protein L38 [K02923]
* 102598427: 50S ribosomal protein L25-like [K02897]
* 102598507: 60S ribosomal protein L36-2-like [K02920]
* 102598879: 60S ribosomal protein L23 [K02894]
* 102598901: uncharacterized LOC102598901 [K17413]
* 102598906: 50S ribosomal protein L31, chloroplastic [K02909]
* 102598919: 50S ribosomal protein L35, chloroplastic [K02916]
* 102598992: 50S ribosomal protein L13, chloroplastic-like [K02871]
* 102599049: 60S ribosomal protein L30-like [K02908]
* 102599194: 50S ribosomal protein 6, chloroplastic [K19035]
* 102599270: uncharacterized LOC102599270 [K17411]
* 102599327: 40S ribosomal protein S26-3-like [K02976]
* 102599440: 60S ribosomal protein L9-1-like [K02940]
* 102599549: 60S ribosomal protein L10a-1 [K02865]
* 102599598: 60S acidic ribosomal protein P2-2 [K02943]
* 102599656: 40S ribosomal protein S3-2-like [K02985]
* 102599673: 50S ribosomal protein L29, chloroplastic-like [K02904]
* 102599913: 40S ribosomal protein S13 [K02953]
* 102599917: 40S ribosomal protein S27-2 [K02978]
* 102599926: 40S ribosomal protein S29 [K02980]
* 102599930: 60S ribosomal protein L21-1-like [K02889]
* 102600083: 60S ribosomal protein L22-3-like [K02891]
* 102600146: 40S ribosomal protein S24-1 [K02974]
* 102600208: 60S ribosomal protein L7-1 [K02937]
* 102600252: 40S ribosomal protein S27-2 [K02978]
* 102600285: 40S ribosomal protein S6-like [K02991]
* 102600412: 60S ribosomal protein L22-3-like [K02891]
* 102600463: 60S ribosomal protein L12-like [K02870]
* 102600468: 60S ribosomal protein L6-like [K02934]
* 102600501: 30S ribosomal protein S10, chloroplastic [K02946]
* 102600564: 60S ribosomal protein L23a-like [K02893]
* 102600569: 40S ribosomal protein S16-like [K02960]
* 102600589: uncharacterized LOC102600589 [K17408]
* 102600598: ubiquitin-60S ribosomal protein L40 [K02927]
* 102600627: 60S ribosomal protein L23a-like [K02893]
* 102600770: 60S ribosomal protein L39-3-like [K02924]
* 102600786: uncharacterized LOC102600786 [K27351]
* 102600827: 40S ribosomal protein S25-2 [K02975]
* rpl27 (102600958): 60S ribosomal protein L27-3 [K02901]
* 102601057: 40S ribosomal protein SA-like [K02998]
* 102601080: 54S ribosomal protein L22, mitochondrial-like [K02890]
* 102601170: 50S ribosomal protein L20 [K02887]
* 102601255: large subunit ribosomal protein L18Ae [K02882]
* 102601402: 60S ribosomal protein L6-like [K02934]
* 102601481: 40S ribosomal protein SA-like [K02998]
* 102601557: 40S ribosomal protein S16-like [K02960]
* 102601623: 60S ribosomal protein L37a [K02921]
* 102601657: 60S ribosomal protein L7-3-like [K02937]
* 102601848: 60S ribosomal protein L18a-like [K02882]
* 102601925: 50S ribosomal protein L6, chloroplastic [K02933]
* 102601959: 60S ribosomal protein L23 [K02894]
* 102602105: 50S ribosomal protein L11 [K02867]
* 102602148: 60S ribosomal protein L18a-like [K02882]
* 102602153: 60S acidic ribosomal protein P1 [K02942]
* 102602605: 30S ribosomal protein S31, mitochondrial [K19033]
* 102602694: 30S ribosomal protein S17-like [K02961]
* 102602695: 50S ribosomal protein 5 alpha, chloroplastic [K19034]
* 102603178: 40S ribosomal protein S12-like [K02951]
* 102603301: 60S ribosomal protein L36-2-like [K02920]
* 102603378: uncharacterized LOC102603378 [K17411]
* 102603415: 40S ribosomal protein S7 [K02993]
* 102603529: 50S ribosomal protein L9 [K02939]
* 102603531: uncharacterized LOC102603531 [K02988]
* 102603576: 40S ribosomal protein S28-like [K02979]
* 102603686: 60S ribosomal protein L32-1-like [K02912]
* 102603924: 30S ribosomal protein S6 alpha, chloroplastic [K02990]
* RPL13 (102603931): ribosomal protein L13 [K02873]
* 102603978: 54S ribosomal protein L24, mitochondrial [K02902]
* 102604004: 60S ribosomal protein L18-2 [K02883]
* 102604160: 40S ribosomal protein S19-3-like [K02966]
* 102604693: 40S ribosomal protein S2-3-like [K02981]
* 102604819: 50S ribosomal protein L15, chloroplastic [K02876]
* 102604878: 60S ribosomal protein L44-like [K02929]
* 102604893: 40S ribosomal protein S14-2-like [K02955]
* RPS4 (102604933): 40S ribosomal protein S4 [K02987]
* 102604938: 40S ribosomal protein S10-like [K02947]
* 102604998: 60S ribosomal protein L4-1-like [K02930]
* 102605043: probable ribosomal protein S11, mitochondrial [K02948]
* 102605048: 50S ribosomal protein L1, chloroplastic [K02863]
* 102605171: 60S ribosomal protein L34-like [K02915]
* 102605576: 50S ribosomal protein L24, chloroplastic [K02895]
* 102605683: 39S ribosomal protein L46, mitochondrial-like [K17427]
* 102605939: 40S ribosomal protein S4-like [K02987]
* 102606013: 50S ribosomal protein L10, chloroplastic [K02864]
* 102606043: 60S ribosomal protein L10a-1 [K02865]
* 102606169: 40S ribosomal protein S5-like [K02989]
* 102606209: 60S ribosomal protein L11-1 [K02868]
* 102606349: 40S ribosomal protein S23 [K02973]
* 102606370: guanine nucleotide-binding protein subunit beta-like protein [K14753]
* 102606393: 60S ribosomal protein L27a-3-like [K02900]
* 102606429: 50S ribosomal protein L9, chloroplastic [K02939]
* 107057649: 40S ribosomal protein S15a-like [K02957]
* 107058344: 60S ribosomal protein L35-like [K02918]
* 107059623: 60S ribosomal protein L37-3-like [K02922]
* 107060632: 60S ribosomal protein L13-1-like [K02873]
* 107061375: ribosomal protein S12, mitochondrial [K02950]
* 107062361: 40S ribosomal protein S26-3-like [K02976]
* 107063141: 30S ribosomal protein S11, chloroplastic-like [K02948]
* rps2 (4099858): 30S ribosomal protein S2 [K02967]
* rpl33 (4099867): 50S ribosomal protein L33 [K02913]
* rps18 (4099868): 30S ribosomal protein S18 [K02963]
* rpl20 (4099869): 50S ribosomal protein L20 [K02887]
* rps11 (4099877): 30S ribosomal protein S11 [K02948]
* rpl36 (4099878): 50S ribosomal protein L36 [K02919]
* rps8 (4099879): 30S ribosomal protein S8 [K02994]
* rpl14 (4099880): 50S ribosomal protein L14 [K02874]
* rpl16 (4099881): ribosomal protein L16 [K02878]
* rps3 (4099882): 30S ribosomal protein S3 [K02982]
* rpl22 (4099883): ribosomal protein L22 [K02890]
* rps19 (4099884): 30S ribosomal protein S19 [K02965]
* rpl2 (4099885): 50S ribosomal protein L2 [K02886]
* rpl23 (4099886): 50S ribosomal protein L23 [K02892]
* rps7 (4099892): 30S ribosomal protein S7 [K02992]
* rpl32 (4099902): ribosomal protein L32 [K02911]
* rps15 (4099912): ribosomal protein S15 [K02956]
* rps7 (4099921): 30S ribosomal protein S7 [K02992]
* rpl23 (4099927): 50S ribosomal protein L23 [K02892]
* rpl2 (4099928): 50S ribosomal protein L2 [K02886]
* rps12 (4099933): rps12 [K02950]
* rps12 (4099936): ribosomal protein S12 [K02950]
* LK299_pgr008 (4099937): 16S ribosomal RNA [K26195]
* LK299_pgr007 (4099938): 23S ribosomal RNA [K26196]
* LK299_pgr006 (4099939): 4.5S ribosomal RNA [K01984]
* LK299_pgr005 (4099940): 5S ribosomal RNA [K01981, K28351]
* LK299_pgr004 (4099941): 5S ribosomal RNA [K01981, K28351]
* LK299_pgr003 (4099942): 4.5S ribosomal RNA [K01984]
* LK299_pgr002 (4099943): 23S ribosomal RNA [K01982, K26196]
* LK299_pgr001 (4099944): 16S ribosomal RNA [K01979, K26195]
* rps16 (4099950): ribosomal protein S16 [K02959]
* rps14 (4099967): 30S ribosomal protein S14 [K02954]
* rps4 (4099972): ribosomal protein S4 [K02986]
